Siroheme biosynthesis in Salibacterium qingdaonense

Class: Porphyrin-containing compound metabolism. Proteins placed by automatic annotation (unreviewed entries).

Sub-pathway: sirohydrochlorin from precorrin-2
Step 1 of 1: precorrin-2 dehydrogenase (EC 1.3.1.76). Genes: SAMN04488054_11253 (A0A1I4MLD1)
  precorrin-2 + NAD(+) = sirohydrochlorin + NADH + 2 H(+) [RHEA:15613]
